Organism: Salinigranum rubrum. Proteins placed by automatic annotation (unreviewed entries).

Sub-pathway: sn-glycerol 3-phosphate from glycerol
Step 1 of 1: glycerol kinase (EC 2.7.1.30). Genes: glpK (C2R22_09385, A0A2I8VIU7)
  glycerol + ATP = sn-glycerol 3-phosphate + ADP + H(+) [RHEA:21644]

Sub-pathway: glycerone phosphate from sn-glycerol 3-phosphate (anaerobic route)
Step 1 of 1: glycerol-3-phosphate dehydrogenase (EC 1.1.5.3). Genes: glpA (C2R22_09390, A0A2I8VIS5)
  a quinone + sn-glycerol 3-phosphate = dihydroxyacetone phosphate + a quinol [RHEA:18977]

Pathway: glycerol degradation via glycerol kinase pathway (polyol metabolism) in Salinigranum rubrum.
